Organism: Physcomitrella patens
Source: MossCyc enzyme list, placed on PMN pathways by enzyme name (computationally predicted pathway/genome database)

Reaction steps:
1. a tetrahydrofolate + n-1 H2O => 5,6,7,8-tetrahydrofolate + n-1 L-glutamate (EC 3.4.19.9)
   enzyme: Folatepolyglutamate(n), encoded by Pp3c9_2280, Pp3c26_1140, Pp3c17_12060, Pp3c17_4440

Genes (4): Pp3c9_2280, Pp3c26_1140, Pp3c17_12060, Pp3c17_4440

This is the pathway glutamate removal from folates

Identifier: PWY-2161B
Pathway class: Folate Biosynthesis
Evidence in the reference record: computational

Summary (from the reference record of this pathway):
General Background Folates are required in a variety of reactions (known as one-carbon metabolism) in both bacterial and mammalian tissues, where they act as carriers of one-carbon units in various oxidation states. These one-carbon units are utilized in the biosynthesis of various cellular components, including glycine, methionine, formylmethionine, thymidylate, pantothenate and purine nucleotides. During folate biosynthesis the enzyme EC 6.3.2.12, dihydrofolate synthase, adds an L-glutamate residue to 7,8-dihydropteroate, resulting in 7,8-dihydrofolate monoglutamate, also known as H2PteGlu1. This molecule in turn is reduced by dihydrofolate reductase to tetrahydropteroyl mono-L-glutamate (tetrahydrofolate, H4PteGlu1, or THF) (see superpathway of tetrahydrofolate biosynthesis and salvage). THF can then be converted to several other folate molecules [PMID 11501996] (see folate transformations I). However, most folate molecules are further modified in cells by successive additions of L-glutamate residues, forming folate polyglutamates (or folylpoly-γ-glutamates) (see folate polyglutamylation). Most of the glutamate residues are added by γ-carboxy-linked polyglutamylation via an amide linkage to the γ-carboxylate group of the folate or folate derivative. Since these isopeptide bonds are different from the more common α-carboxyl-linked amide bonds, they are not hydrolyzed by most peptidases or proteases. About This Pathway As vertebrates are not able to synthesize folate in vivo, they are absolutely dependent on nutritional sources, making folate a vitamin. Food folates exist mainly as the polyglutamylated forms N5-methyl-tetrahydrofolate (N5-methyl-H4PteGlun) and N10-formyl-tetrahydrofolate (N10-formyl-H4PteGlun) [PMID 405403]. In animals, during the absorption of food folates, which are usually polyglutamylated, the folate derivatives are hydrolyzed to a mono-glutamate level prior to transport by the enzyme EC 3.4.19.9, γ-glutamyl hydrolase. The monoglutamylated forms are then metabolized within the enterocyte into N5-methyl-tetrahydropteroyl mono-L-glutamate. This monoglutamyl folate coenzyme is the plasma form of the vitamin [PMID 13906633, 2736319], and is transported to peripheral tissues where it is demethylated by the vitamin B12-dependent EC 2.1.1.13, methionine synthase, to monoglutamyl tetrahydrofolate (H4PteGlu1). γ-Glutamyl hydrolases were characterized from multiple sources, and exhibit either endo- or exopeptidase activity, depending on the organism and tissue of origin [PMID 6547136]. In mammals they are often lysosomal with an acidic pH optimum [PMID 2174100]. The enzyme is often sulfhydryl and zinc dependent [PMID 2867095, 2341911], may be heavily glycosylated [PMID 1150668, 8343522], and has molecular mass between 50 and 150 kDa.
